Pathway: Styrene degradation - Rhodovastum atsumiense
KEGG pathway rap00643
Organism: Rhodovastum atsumiense (Prokaryotes > Bacteria > Alphaproteobacteria > Rhodovastum)
The steps and any description are KEGG's general ones. This genome's genes are matched to them by orthology.
Class: Metabolism > Xenobiotics biodegradation and metabolism

## Reactions
Homogentisate => 4-Maleylacetoacetate. Homogentisate + Oxygen <=> 4-Maleylacetoacetate (R02519, EC 1.13.11.5). Catalysed by homogentisate 1,2-dioxygenase: hmgA (RHOA_2156).
4-Fumarylacetoacetate => Fumarate + Acetoacetate. Acetoacetate + Fumarate <=> 4-Fumarylacetoacetate + H2O (R01364, EC 3.7.1.2). Catalysed by fumarylacetoacetase: RHOA_1031.
Acrylic acid => Propenoyl-CoA. Acetyl-CoA + Acrylic acid <=> Acetate + Propenoyl-CoA (R05509, EC 2.8.3.12). Catalysed by glutaconate CoA-transferase, subunit A: RHOA_1756; glutaconate CoA-transferase, subunit B: RHOA_1757.
Lactoyl-CoA => (S)-Lactate. Lactoyl-CoA + Acetate <=> (S)-Lactate + Acetyl-CoA (R05508, EC 2.8.3.1). Catalysed by propionate CoA-transferase: RHOA_4261, RHOA_5784.
Acrylamide => Acrylic acid. Acrylic acid + Ammonia <=> Acrylamide + H2O (R05551, EC 3.5.1.4). Catalysed by amidase: RHOA_0818, RHOA_2899, bam (RHOA_5772), bam (RHOA_5774).
2-Phenylacetamide => Phenylacetic acid. 2-Phenylacetamide + H2O <=> Phenylacetic acid + Ammonia (R02540, EC 3.5.1.4). Catalysed by amidase: RHOA_0818, RHOA_2899, bam.
Phenylacetonitrile => Phenylacetic acid. Phenylacetonitrile + 2 H2O <=> Phenylacetic acid + Ammonia (R07855, EC 3.5.5.1). Catalysed by nitrilase: RHOA_3500.
